A KEGG organism pathway
Organism: Pantherophis guttatus (corn snake) (Eukaryotes > Animals > Reptiles > Squamata)
Derived from the reference map by orthology, which does not show that the pathway is active here.

## Interactions and regulation (reference wiring, genes placed by orthology)
- Key: -> activation, -| inhibition, => induced expression, =| repressed expression, --- binding, -+- dissociation, ..> indirect effect, -/- lost interaction, ... state change.
- AMFR -> the complex of UBA52 group (UBA52, RPS27A, UBC, 117656886 [RP-L40e], 117658915 [UBB_C], 132708860 [UBB_C]) + MFN1 group (MFN1, MFN2, RHOT1, RHOT2, FKBP8, TOMM70) (ubiquitination)
- SMURF2/SMURF1 -> the complex of UBA52 group + MFN1 group (ubiquitination)
- TRAF2/117667903 [TRAF2] -> the complex of UBA52 group + MFN1 group (ubiquitination)
- MARCHF5/117676058 [MARCH5] -> the complex of UBA52 group + MFN1 group (ubiquitination)
- AMBRA1 -> PINK1; HUWE1
- PINK1 -> BCL2L1 (phosphorylation)
- BCL2L1 -| PGAM5
- PGAM5 -| FUNDC1 (dephosphorylation)
- FUNDC1 --- GABARAPL1 group (GABARAPL1, GABARAPL2, GABARAP, MAP1LC3A, MAP1LC3B, MAP1LC3C, 117666612 [MAP1LC])
- HUWE1 -> the complex of UBA52 group + MFN1 group (ubiquitination)
- the complex of PINK1 + TOMM70 + TOMM20/TOMM20L + TOMM7 -> SIAH1; ARIH1; BECN1
- the complex of PINK1 + TOMM70 + TOMM20/TOMM20L + TOMM7 -> PRKN (phosphorylation)
- ARIH1 -> the complex of UBA52 group + MFN1 group (ubiquitination)
- SIAH1 -> the complex of UBA52 group + MFN1 group (ubiquitination)
- PRKN -> the complex of UBA52 group + MFN1 group (ubiquitination)
- PRKN -| MFN2
- MFN2 --- OPA1
- MUL1/117679774 [MUL1] -> the complex of UBA52 group + MFN1 group (ubiquitination)
- TBK1 -> SQSTM1; CALCOCO2; OPTN (phosphorylation)
- CALCOCO2 --- GABARAPL1 group
- SQSTM1 --- GABARAPL1 group
- OPTN --- GABARAPL1 group
- USP8 -> PRKN
- USP15 -| MFN1 group
- MFN1 group --- TAX1BP1; SQSTM1; CALCOCO2; OPTN; NBR1
- TAX1BP1 --- GABARAPL1 group
- NBR1 --- GABARAPL1 group
- USP30/132708915 [USP30] -| MFN1 group
- CSNK2A1 group (CSNK2A1, CSNK2A2, CSNK2B, 117666948 [CSNK2A]) -| FUNDC1 (phosphorylation)
- SRC -| FUNDC1 (phosphorylation)
- ULK1 -> FUNDC1; BNIP3; BNIP3L (phosphorylation)
- BNIP3L --- GABARAPL1 group
- BNIP3 --- GABARAPL1 group
- EIF2AK3 phosphorylates EIF2S1
- EIF2S1 -> ATF4
- ATF4 => PRKN
- HRAS group (HRAS, KRAS, NRAS, MRAS, RRAS, RRAS2, 117669116 [KRAS]) -> HIF1A (indirect effect)
- HIF1A => BNIP3; BNIP3L
- MAPK9 group (MAPK9, MAPK8, MAPK10, 132710426 [JNK]) -> JUN (phosphorylation)
- E2F1 => BNIP3
- RELA =| BNIP3
- BCL2L13 --- GABARAPL1 group
- FKBP8 --- GABARAPL1 group
- MUL1/117679774 [MUL1] --- GABARAPL1 group
- SAMM50 --- GABARAPL1 group
- PHB2 --- GABARAPL1 group
- NLRX1 --- GABARAPL1 group
- MTX1/MTX2/MTX3 --- GABARAPL1 group
- FOXO3 -> CITED2
- CITED2 =| BNIP3L
- SP1 => BNIP3L
- TP53 => BNIP3L
- RABGEF1 -> RAB5A/RAB5B/RAB5C
- the complex of MON1A/MON1B/132711765 [MON1] + CCZ1 -> RAB7A/RAB7B/117675515 [RAB7A]
- PRKN -> MITF; TFEB; TFE3 (indirect effect)
- FIS1 -> TBC1D15/TBC1D17/117666463 [TBC1D15]
- TBC1D15/TBC1D17/117666463 [TBC1D15] -> RAB7A/RAB7B/117675515 [RAB7A]

## Genes
- HRAS (117665176): GTPase HRas [K02833]
- 117656886: ubiquitin [K02927]
- UBA52 (117668608): ubiquitin-large subunit ribosomal protein L40e [K02927]
- RPS27A (117671503): ubiquitin-ribosomal protein eS31 fusion protein [K02977]
- CSNK2A1 (117659387): casein kinase II subunit alpha [K03097; EC 2.7.11.1]
- 117666948: casein kinase II subunit alpha-like [K03097; EC 2.7.11.1]
- CSNK2A2 (117670330): casein kinase II subunit alpha' [K03097; EC 2.7.11.1]
- CSNK2B (117667873): casein kinase II subunit beta [K03115]
- 117667903: TNF receptor-associated factor 2-like [K03173; EC 2.3.2.27]
- TRAF2 (117676633): TNF receptor-associated factor 2 isoform X1 [K03173; EC 2.3.2.27]
- EIF2S1 (117665555): eukaryotic translation initiation factor 2 subunit 1 [K03237]
- ATF4 (117655911): cyclic AMP-dependent transcription factor ATF-4 [K04374]
- MAPK9 (117655531): mitogen-activated protein kinase 9 isoform X1 [K04440; EC 2.7.11.24]
- MAPK8 (117664553): mitogen-activated protein kinase 8 isoform X1 [K04440; EC 2.7.11.24]
- MAPK10 (117678928): mitogen-activated protein kinase 10 isoform X1 [K04440; EC 2.7.11.24]
- 132710426: mitogen-activated protein kinase 8 isoform X1 [K04440; EC 2.7.11.24]
- JUN (117664293): transcription factor Jun [K04448]
- TP53 (117657734): cellular tumor antigen p53 isoform X1 [K04451]
- SIAH1 (117670926): E3 ubiquitin-protein ligase SIAH1 isoform X1 [K04506; EC 2.3.2.27]
- PRKN (117672071): E3 ubiquitin-protein ligase parkin isoform X1 [K04556; EC 2.3.2.31]
- BCL2L1 (117657235): bcl-2-like protein 1 [K04570]
- SMURF2 (117662906): E3 ubiquitin-protein ligase SMURF2 [K04678; EC 2.3.2.26]
- SMURF1 (117676788): E3 ubiquitin-protein ligase SMURF1 isoform X1 [K04678; EC 2.3.2.26]
- SP1 (117662667): transcription factor Sp1 isoform X1 [K04684]
- RELA (117669743): transcription factor p65 [K04735]
- TBK1 (117655703): serine/threonine-protein kinase TBK1 isoform X1 [K05410; EC 2.7.11.10]
- PINK1 (117669671): serine/threonine-protein kinase PINK1, mitochondrial [K05688; EC 2.7.11.1]
- SRC (117663550): proto-oncogene tyrosine-protein kinase Src isoform X1 [K05704; EC 2.7.10.2]
- MFN2 (117666891): mitofusin-2 isoform X1 [K06030; EC 3.6.5.-]
- SAMM50 (117679800): sorting and assembly machinery component 50 homolog isoform X1 [K07277]
- 117669116: GTPase HRas isoform X1 [K07827]
- KRAS (117679853): GTPase KRas isoform X1 [K07827]
- NRAS (117663788): GTPase NRas isoform X1 [K07828]
- RRAS (117664470): ras-related protein R-Ras [K07830]
- RRAS2 (117665291): ras-related protein R-Ras2 [K07830]
- MRAS (117668357): Ras-related protein M-Ras [K07831]
- RHOT1 (117662847): mitochondrial Rho GTPase 1 isoform X1 [K07870; EC 3.6.5.-]
- RHOT2 (117667257): mitochondrial Rho GTPase 2 [K07871; EC 3.6.5.-]
- RAB5A (117655132): ras-related protein Rab-5A [K07887]
- RAB5B (117662886): ras-related protein Rab-5B [K07888]
- RAB5C (117664590): ras-related protein Rab-5C [K07889]
- RAB7A (117673843): ras-related protein Rab-7a [K07897; EC 3.6.5.2]
- 117675515: ras-related protein Rab-7a-like isoform X1 [K07897; EC 3.6.5.2]
- RAB7B (117663871): ras-related protein Rab-7b [K07898]
- HIF1A (117675156): hypoxia-inducible factor 1-alpha [K08268]
- BECN1 (117664840): beclin-1 isoform X1 [K08334]
- GABARAPL1 (117656289): gamma-aminobutyric acid receptor-associated protein-like 1 [K08341]
- GABARAPL2 (117671089): gamma-aminobutyric acid receptor-associated protein-like 2 [K08341]
- GABARAP (132709809): gamma-aminobutyric acid receptor-associated protein [K08341]
- UBC (117658300): polyubiquitin-C [K08770]
- 117658915: polyubiquitin-C-like [K08770]
- 132708860: polyubiquitin-C [K08770]
- EIF2AK3 (117664790): eukaryotic translation initiation factor 2-alpha kinase 3 isoform X1 [K08860; EC 2.7.11.1]
- TFE3 (117675433): transcription factor E3 isoform X1 [K09105]
- FOXO3 (117660832): forkhead box protein O3 [K09408]
- MITF (117679007): microphthalmia-associated transcription factor isoform X1 [K09455]
- FKBP8 (117680054): peptidyl-prolyl cis-trans isomerase FKBP8 [K09574; EC 5.2.1.8]
- MAP1LC3A (117663673): microtubule-associated proteins 1A/1B light chain 3A [K10435]
- 117666612: microtubule-associated proteins 1A/1B light chain 3C-like [K10435]
- MAP1LC3B (117670897): microtubule-associated proteins 1A/1B light chain 3B [K10435]
- MAP1LC3C (117671949): microtubule-associated proteins 1A/1B light chain 3C [K10435]
- HUWE1 (117675466): E3 ubiquitin-protein ligase HUWE1 isoform X1 [K10592; EC 2.3.2.26]
- AMFR (117670322): E3 ubiquitin-protein ligase AMFR isoform X1 [K10636; EC 2.3.2.36]
- MARCHF5 (117673200): E3 ubiquitin-protein ligase MARCHF5 [K10660; EC 2.3.2.27]
- 117676058: E3 ubiquitin-protein ligase MARCHF5-like [K10660; EC 2.3.2.27]
- USP8 (117675724): ubiquitin carboxyl-terminal hydrolase 8 [K11839; EC 3.4.19.12]
- USP30 (117672276): ubiquitin carboxyl-terminal hydrolase 30 isoform X1 [K11851; EC 3.4.19.12]
- 132708915: ubiquitin carboxyl-terminal hydrolase 30-like isoform X3 [K11851; EC 3.4.19.12]
- ARIH1 (117674543): E3 ubiquitin-protein ligase ARIH1 [K11968; EC 2.3.2.31]
- NLRX1 (117670255): NLR family member X1 [K12653]
- 117659287: transitional endoplasmic reticulum ATPase-like [K13525]
- VCP (117679742): transitional endoplasmic reticulum ATPase [K13525]
- SQSTM1 (117655348): sequestosome-1 [K14381]
- BNIP3 (117676743): BCL2\/adenovirus E1B 19 kDa protein-interacting protein 3 [K15464]
- BNIP3L (117676994): BCL2/adenovirus E1B 19 kDa protein-interacting protein 3-like [K15465]
- BNIP3L (132712361): BCL2/adenovirus E1B 19 kDa protein-interacting protein 3-like [K15465]
- BCL2L13 (117655331): Bcl-2-like protein 13 [K15485]
- TFEB (117663940): transcription factor EB [K15590]
- PGAM5 (117676386): serine/threonine-protein phosphatase PGAM5, mitochondrial isoform X1 [K15637; EC 3.1.3.16]
- MUL1 (117669659): mitochondrial ubiquitin ligase activator of NFKB 1 [K15688; EC 2.3.2.27]
- 117679774: mitochondrial ubiquitin ligase activator of nfkb 1-A-like [K15688; EC 2.3.2.27]
- OPA1 (117669833): dynamin-like 120 kDa protein, mitochondrial isoform X2 [K17079; EC 3.6.5.5]
- PHB2 (117661830): prohibitin-2 [K17081]
- E2F1 (117663684): transcription factor E2F1 [K17454]
- TOMM70 (117662812): mitochondrial import receptor subunit TOM70 isoform X1 [K17768]
- TOMM20 (117671978): mitochondrial import receptor subunit TOM20 homolog [K17770]
- TOMM20L (117675130): TOMM20-like protein 1 [K17770]
- TOMM7 (117654970): mitochondrial import receptor subunit TOM7 homolog [K17771]
- MTX1 (117656628): LOW QUALITY PROTEIN: metaxin-1 [K17776]
- MTX2 (117671916): metaxin-2 [K17776]
- MTX3 (117679264): metaxin-3 isoform X1 [K17776]
- ATG9B (117669222): autophagy-related protein 9B isoform X3 [K17907]
- ATG9A (117675277): autophagy-related protein 9A isoform X1 [K17907]
- FIS1 (117679683): mitochondrial fission 1 protein [K17969]
- AMBRA1 (117665517): activating molecule in BECN1-regulated autophagy protein 1 isoform X1 [K17985]
- FUNDC1 (117669431): FUN14 domain-containing protein 1 [K17986]
- NBR1 (117664859): next to BRCA1 gene 1 protein isoform X1 [K17987]
- TBC1D17 (117669132): TBC1 domain family member 17 isoform X1 [K19945]
- OPTN (117668303): optineurin isoform X1 [K19946]
- RABGEF1 (117667528): rab5 GDP\/GTP exchange factor isoform X1 [K20131]
- TBC1D15 (117655481): TBC1 domain family member 15 [K20168]
- 117666463: TBC1 domain family member 15-like isoform X1 [K20168]
- MON1A (117658184): vacuolar fusion protein MON1 homolog A [K20195]
- MON1B (117675372): vacuolar fusion protein MON1 homolog B isoform X1 [K20195]
- 132711765: vacuolar fusion protein MON1 homolog A-like [K20195]
- USP15 (117655378): ubiquitin carboxyl-terminal hydrolase 15 isoform X1 [K21343; EC 3.4.19.12]
- TAX1BP1 (117655102): tax1-binding protein 1 isoform X1 [K21347]
- CALCOCO2 (117664545): calcium-binding and coiled-coil domain-containing protein 2 isoform X1 [K21348]
- MFN1 (117678166): mitofusin-1 [K21356; EC 3.6.5.-]
- ULK1 (117676404): LOW QUALITY PROTEIN: serine\/threonine-protein kinase ULK1 [K21357; EC 2.7.11.1]
- CITED2 (117666321): Cbp/p300-interacting transactivator 2 [K21361]
- CCZ1 (117673302): vacuolar fusion protein CCZ1 homolog [K27045]

Name of this pathway: Mitophagy - animal - Pantherophis guttatus (corn snake)
KEGG pathway pgut04137
Class: Cellular Processes > Transport and catabolism

Mitochondria act as the energy powerhouse of the cell, and are essential for eukaryotic cells to grow and function normally. However, deleterious byproducts of oxidative phosphorylation process called reactive oxidative species (ROS) lead to mitochondrial dysfunction. If the damage is too excessive to be repaired, such mitochondria are selectively recognized and targeted for degradation by a specific mode of autophagy, termed mitophagy. The loss of the mitochondrial membrane potential can induce mitophagy, involving the kinase PINK1 and the E3 ligase Parkin. PINK1 serves as the sensor for the mitochondrial depolarization and recruits Parkin, followed by ubiquitin-dependent recruitment of mitophagy receptors. There are also several PINK1/Parkin-independent mitophagy pathways, in which a group of LIR-containing receptors are required in response to different stimuli. Mitophagy contributes to the maintenance of a healthy mitochondrial network and the prevention of programmed cell death.
